Protein translocation > nucleus > nucleocytoplasmic transport > nuclear pore complex (NPC) > inner ring > scaffold nucleoporin (NUP205)
Chenopodium quinoa, MapMan bin assignment (PLAZA 5.0)

Identifier: 23.5.1.1.2.1
Parent bin: Protein translocation > nucleus > nucleocytoplasmic transport > nuclear pore complex (NPC) > inner ring

Genes assigned to this bin (2):
- LOC110725647 (nuclear pore complex protein NUP205-like)
- AUR62011127
